MapMan bin: Multi-process regulation > Programmed Cell Death (PCD) system > PCD regulatory protein (CAD1)
Species: Solanum lycopersicum
Database: MapMan bin assignment (PLAZA 5.0)
Identifier: 27.2.11
Parent bin: Multi-process regulation > Programmed Cell Death (PCD) system

Genes assigned to this bin (3):
- LOC101249850 (MACPF domain-containing protein CAD1-like)
- LOC101254549 (MACPF domain-containing protein CAD1)
- LOC101256055 (MACPF domain-containing protein CAD1)
